# Chromatin organisation > nucleosome remodeling > other chromatin remodeling activities > SMARCAL1-like group

Organism: Brassica napus
Source: MapMan bin assignment (PLAZA 5.0)

Chromatin organisation > nucleosome remodeling > other chromatin remodeling activities > SMARCAL1-like group > chromatin remodeling factor (SMARCAL1) (4):
- A03p03470
- A05p21130
- C03p03890
- C05p35670

Identifier: 12.4.8.4
Parent bin: Chromatin organisation > nucleosome remodeling > other chromatin remodeling activities
Child terms with annotated genes: Chromatin organisation > nucleosome remodeling > other chromatin remodeling activities > SMARCAL1-like group > chromatin remodeling factor (SMARCAL1) (4)
